# Quorum sensing - Streptantibioticus cattleyicolor NRRL 8057 = DSM 46488
KEGG pathway sct02024
Organism: Streptantibioticus cattleyicolor NRRL 8057 = DSM 46488 (Prokaryotes > Bacteria > Actinomycetota > Streptantibioticus)
Derived from the reference map by orthology, which does not show that the pathway is active here.
Class: Cellular Processes > Cellular community - prokaryotes

Genes:
  trpE (SCAT_1164): Anthranilate synthase component 1 [K01657; EC 4.1.3.27]
  aroH (SCAT_1237): Phospho-2-dehydro-3-deoxyheptonate aldolase [K01626; EC 2.5.1.54]
  aroH (SCAT_5489): Phospho-2-dehydro-3-deoxyheptonate aldolase [K01626; EC 2.5.1.54]
  phzB (SCAT_1246): Anthranilate synthase, phenazine specific [Includes: Glutamine amidotransferase] [K13063; EC 2.6.1.86]
  kdpE (SCAT_4647): KDP operon transcriptional regulatory protein kdpE [K07667]
  SCAT_p0577: Glutamate decarboxylase [K01580; EC 4.1.1.15]
  ydcS (SCAT_p0779): putative spermidine/putrescine transporter subunit; periplasmic-binding component of ABC superfamily transporter [K02055]
  ydcV (SCAT_p0781): putative spermidine/putrescine transporter subunit; permease component of ABC superfamily [K02053]
  ydcU (SCAT_p0780): putative spermidine/putrescine transporter subunit; permease of ABC superfamily transporter [K02054]
  ydcT (SCAT_p0778): putative spermidine/putrescine transporter subunit; ATP-binding component of ABC superfamily tranporter [K02052]
  SCAT_2389: putative lipoprotein [K01999]
  SCAT_5551: ABC transporter, substrate binding protein [K01999]
  SCAT_0757: Acyl-CoA synthetase [K01897; EC 6.2.1.3]
  fadD (SCAT_0898): putative acyl-CoA synthetase, long chain-fatty acid:CoA ligase [K01897; EC 6.2.1.3]
  SCAT_1259: Acyl-CoA synthetase [K01897; EC 6.2.1.3]
  SCAT_1601: putative long-chain fatty-acid CoA ligase [K01897; EC 6.2.1.3]
  SCAT_3468: putative long chain fatty acid:CoA ligase [K01897; EC 6.2.1.3]
  SCAT_4909: Acyl-CoA synthetase [K01897; EC 6.2.1.3]
  SCAT_2881: Cyclic nucleotide-binding domain-containing protein [K10914]
  SCAT_2956: Transcriptional regulator [K10914]
  SCAT_5482: ToxA protein [K20331; EC 2.1.1.349]
  SCAT_p1624: ToxA protein [K20331; EC 2.1.1.349]
  ribD (SCAT_5370): fused diaminohydroxyphosphoribosylaminopyrimidine deaminase; 5-amino-6-(5-phosphoribosylamino) uracil reductase [K11752; EC 3.5.4.26, 1.1.1.193]
  SCAT_3970: putative peptide transport system secreted peptide-binding protein [K15580]
  SCAT_3971: Oligopeptide ABC transporter substrate-binding protein [K15581]
  SCAT_3972: Transport system protein [K15582]
  oppD (SCAT_3973): oligopeptide ABC transporter (ATP-binding protein) [K15583]
  appF (SCAT_3974): oligopeptide ABC transporter (ATP-binding protein) [K10823]
  SCAT_3961: Lipoprotein [K02035]
  bldKB (SCAT_3978): putative peptide ABC transporter solute-binding protein [K02035]
  SCAT_4029: ABC transporter solute-binding protein [K02035]
  SCAT_5157: Solute binding transport lipoprotein [K02035]
  SCAT_5162: Lipoprotein oligopeptide binding protein [K02035]
  SCAT_p0101: exported protein of unknown function [K02035]
  SCAT_p1413: putative peptide-binding transport protein [K02035]
  SCAT_3977: putative BldKC, ABC transport system integral membrane protein [K02033]
  SCAT_4031: ABC transporter system integral membrane protein [K02033]
  SCAT_5158: putative oligopeptide ABC transporter, permease protein [K02033]
  SCAT_p1412: Peptide ABC transporter integral membrane protein [K02033]
  bldKA (SCAT_3979): putative peptide ABC transporter permease protein [K02034]
  SCAT_4030: ABC transporter system integral membrane protein [K02034]
  SCAT_5159: Dipeptide transport system permease protein dppC (modular protein) [K02034]
  SCAT_p0097: putative dipeptide ABC transporter permease and ATP-binding protein [K02031]
  SCAT_p1411: Oligopeptide ABC transporter integral membrane protein [K02034]
  oppD (SCAT_3976): oligopeptide ABC transporter (ATP-binding protein) [K02031]
  yliA (SCAT_4032): putative peptide transport fused subunits of ABC superfamily: ATP-binding components [K02031, K02032]
  oppD (SCAT_5160): oligopeptide ABC transporter (ATP-binding protein) [K02031]
  yliA (SCAT_p1410): putative peptide transport fused subunits of ABC superfamily: ATP-binding components [K02031, K02032]
  ykfD (SCAT_3975): putative cell wall oligopeptide ABC transporter (ATP binding protein) [K02032]
  oxaA (SCAT_3122): Membrane protein oxaA [K03217]
  secE (SCAT_3559): Preprotein translocase subunit secE [K03073]
  SCAT_1102: Protein-export membrane protein secG (fragment) [K03075]
  secY (SCAT_3612): Preprotein translocase subunit secY [K03076]
  SCAT_5306: Secreted protein [K03210]
  secA (SCAT_2009): translocase binding subunit (ATPase) [K03070; EC 7.4.2.8]
  ftsY (SCAT_4417): Cell division protein ftsY homolog [K03110]
  ffh (SCAT_4427): signal recognition particle-like (SRP) GTPase [K03106; EC 3.6.5.4]
  plcN (SCAT_0747): Non-hemolytic phospholipase C [K01114; EC 3.1.4.3]
  SCAT_3447: Non-hemolytic phospholipase C [K01114; EC 3.1.4.3]
  SCAT_4900: Phospholipase C [K01114; EC 3.1.4.3]
  SCAT_p0773: Non-hemolytic phospholipase C (modular protein) [K01114; EC 3.1.4.3]
  plcN (SCAT_p1186): Non-hemolytic phospholipase C [K01114; EC 3.1.4.3]
  SCAT_0532: Lantibiotic dehydratase-like [K20483; EC 3.13.2.4]
  SCAT_2821: conserved exported protein of unknown function [K20483; EC 3.13.2.4]
  SCAT_0533: conserved protein of unknown function [K20484; EC 3.13.2.4]
  SCAT_2820: conserved protein of unknown function [K20484; EC 3.13.2.4]
